A KEGG organism pathway
Organism: Prunus persica (peach) (Eukaryotes > Plants > Eudicots > Rose family)
Genes are placed on KEGG's reference pathway by orthology. The organism may not use every step.

[Reactions]
  Apigenin => Luteolin. Apigenin + [Reduced NADPH---hemoprotein reductase] + Oxygen <=> Luteolin + [Oxidized NADPH---hemoprotein reductase] + H2O (R06537, EC 1.14.14.82). Catalysed by flavonoid 3'-monooxygenase: 18777306.
  Kaempferol => Quercetin. Kaempferol + [Reduced NADPH---hemoprotein reductase] + Oxygen <=> Quercetin + [Oxidized NADPH---hemoprotein reductase] + H2O (R06538, EC 1.14.14.82). Catalysed by flavonoid 3'-monooxygenase: 18777306.
  Isoquercitrin => Quercetin 3-O-beta-D-glucosyl-(1->2)-beta-D-glucoside. Isoquercitrin + UDP-glucose <=> Quercetin 3-O-beta-D-glucosyl-(1->2)-beta-D-glucoside + UDP (R06812, EC 2.4.1.239). Catalysed by flavonol-3-O-glucoside/galactoside glucosyltransferase: 18779862.
  Myricetin => Laricitrin. Myricetin + S-Adenosyl-L-methionine <=> Laricitrin + S-Adenosyl-L-homocysteine (R06815, EC 2.1.1.267). Catalysed by flavonoid O-methyltransferase: 18793505, 109947186.
  Laricitrin => Syringetin. Laricitrin + S-Adenosyl-L-methionine <=> Syringetin + S-Adenosyl-L-homocysteine (R06816, EC 2.1.1.267). Catalysed by flavonoid O-methyltransferase: 18793505, 109947186.
  Kaempferol 3-O-glucoside => Kaempferol 3-O-beta-D-glucosyl-(1->2)-beta-D-glucoside. Kaempferol 3-O-glucoside + UDP-glucose <=> Kaempferol 3-O-beta-D-glucosyl-(1->2)-beta-D-glucoside + UDP (R06804, EC 2.4.1.239). Catalysed by flavonol-3-O-glucoside/galactoside glucosyltransferase: 18779862.
  Kaempferol-3-O-galactoside => Kaempferol 3-O-beta-D-glucosylgalactoside. Kaempferol-3-O-galactoside + UDP-glucose <=> Kaempferol 3-O-beta-D-glucosylgalactoside + UDP (R08128, EC 2.4.1.-). Catalysed by flavonol-3-O-glucoside/galactoside glucosyltransferase: 18779862.

This pathway is Flavone and flavonol biosynthesis - Prunus persica (peach).
KEGG pathway pper00944
Class: Metabolism > Biosynthesis of other secondary metabolites
